One subsystem of EMBL GEMs Treponema primitia ZAS 2, a genome-scale metabolic model of Treponema primitia ZAS 2: 3 reactions and 2 genes.
The model file names no subsystems; reactions are grouped by the subsystem or pathway that their identifiers have in BiGG, VMH, KEGG or MetaCyc, so a group may be only a fragment of its pathway.

1. Dihydropyrimidinase (5,6-dihydrouracil), EC 3.5.2.2
   5,6-dihydrouracil + H2O -> H+ + N-Carbamoyl-beta-alanine  (cytosol)

2. B-ureidopropionase, EC 3.5.1.6
   2 H+ + H2O + N-Carbamoyl-beta-alanine -> Beta-Alanine + CO2 + Ammonium  (cytosol)
   Genes: WP_015709589.1

3. Dihydrouracil dehydrogenase (NADP), EC 1.3.1.2
   5,6-dihydrouracil + NADP+ <-> H+ + NADPH + Uracil  (cytosol)
   Genes: WP_015709588.1

Subsystem: Pyrimidine catabolism